Gut microbiome atlas model msp_0217: Phenylalanine, tyrosine and tryptophan biosynthesis
Organism: Bacteroides ndongoniae (metagenomic species pangenome msp_0217)
19 reactions.
The model file names no subsystems; reactions are grouped by the subsystem or pathway that their identifiers have in BiGG, VMH, KEGG or MetaCyc, so a group may be only a fragment of its pathway.

- L-Serine + indol → H2O + L-Tryptophan in the cytosol. L-Serine hydro-lyase (adding indoleglycerol-phosphate) (EC 4.2.1.20), no gene assigned.
- H+ + Pretyrosine → H2O + CO2 + L-Phenylalanine in the cytosol. L-Arogenate hydro-lyase (decarboxylating) (EC 4.2.1.51, 4.2.1.91), no gene assigned.
- Oxaloacetate + Pretyrosine ⇌ L-Aspartate + Prephenate in the cytosol. L-Aspartate:2-oxoglutarate aminotransferase (EC 2.6.1.57, 2.6.1.78), no gene assigned.
- H+ + Prephenate → H2O + CO2 + Phenylpyruvate in the cytosol. Prephenate hydro-lyase (decarboxylating) (EC 4.2.1.51, 4.2.1.91), no gene assigned.
- NAD + Prephenate → NADH + CO2 + p-hydroxyphenylpyruvate in the cytosol. Prephenate:NAD+ oxidoreductase(decarboxylating) (EC 1.3.1.12, 1.3.1.43, 1.3.1.52), no gene assigned.
- H2O + Phosphoenolpyruvate + D-Erythrose4-phosphate → Phosphate + H+ + DAHP in the cytosol. Phosphoenolpyruvate:D-erythrose-4-phosphate (EC 2.5.1.54, 4.1.2.15), no gene assigned.
- DAHP → Phosphate + H+ + 5-Dehydroquinate in the cytosol. 2-Dehydro-3-deoxy-D-arabino-heptonate 7-phosphate phosphate-lyase (EC 4.2.3.4, 4.6.1.3), no gene assigned.
- 5-Dehydroquinate → H2O + 3-Dehydroshikimate in the cytosol. 3-Dehydroquinate hydro-lyase (EC 4.2.1.10), no gene assigned.
- NADP + Shikimate ⇌ NADPH + H+ + 3-Dehydroshikimate in the cytosol. Shikimate:NADP+ 5-oxidoreductase (EC 1.1.1.25, 1.1.1.282), no gene assigned.
- Glyceraldehyde3-phosphate + indol → Indoleglycerol phosphate in the cytosol. (1S,2R)-1-C-(indol-3-yl)glycerol 3-phosphate (EC 4.1.2.8, 4.2.1.20), no gene assigned.
- ATP + Shikimate → ADP + 3-phosphoshikimate in the cytosol. ATP:shikimate 3-phosphotransferase (EC 2.7.1.71), no gene assigned.
- Phosphoenolpyruvate + 3-phosphoshikimate ⇌ Phosphate + H+ + 5-O--1-Carboxyvinyl-3-phosphoshikimate in the cytosol. Phosphoenolpyruvate:3-phosphoshikimate (EC 2.5.1.19), no gene assigned.
- 5-O--1-Carboxyvinyl-3-phosphoshikimate → Phosphate + H+ + Chorismate in the cytosol. 5-O-(1-Carboxyvinyl)-3-phosphoshikimate phosphate-lyase (EC 4.2.3.5), no gene assigned.
- NH3 + Chorismate → H2O + Pyruvate + H+ + Anthranilate in the cytosol. Chorismate pyruvate-lyase (amino-accepting) (EC 4.1.3.27), no gene assigned.
- Anthranilate + PRPP → PPi + N-5-phosphoribosyl-anthranilate in the cytosol. N-(5-Phospho-D-ribosyl)anthranilate:pyrophosphate (EC 2.4.2.18), no gene assigned.
- N-5-phosphoribosyl-anthranilate ⇌ 1-(2-carboxyphenylamino)-1-deoxyribulose 5-phosphate in the cytosol. N-(5-Phospho-beta-D-ribosyl)anthranilate ketol-isomerase (EC 5.3.1.24), no gene assigned.
- H+ + 1-(2-carboxyphenylamino)-1-deoxyribulose 5-phosphate → H2O + CO2 + Indoleglycerol phosphate in the cytosol. 1-(2-Carboxyphenylamino)-1-deoxy-D-ribulose-5-phosphate (EC 4.1.1.48), no gene assigned.
- L-Glutamine + Chorismate → Pyruvate + L-Glutamate + H+ + Anthranilate in the cytosol. Chorismate pyruvate-lyase (amino-accepting) (EC 4.1.3.27), no gene assigned.
- Chorismate → Prephenate in the cytosol. Chorismate pyruvatemutase (EC 5.4.99.5), no gene assigned.